Cationic antimicrobial peptide (CAMP) resistance - Paraburkholderia atlantica CCGE1002
KEGG pathway bge01503
Organism: Paraburkholderia atlantica CCGE1002 (Prokaryotes > Bacteria > Betaproteobacteria > Paraburkholderia)
Derived from the reference map by orthology, which does not show that the pathway is active here.
Class: Human Diseases > Drug resistance: antimicrobial

Cationic antimicrobial peptides (CAMPs) play an important role in host defense against microbial infection and are key components of the innate immune response. These are found among all classes of life ranging from prokaryotes to humans. In addition to the natural peptides, thousands of synthetic variants have been produced. CAMPs weaken the integrity of the bacterial inner and outer membranes and subsequently kill bacterial cells. On the other hand, bacteria have developed a number of mechanisms against CAMPs. These resistance mechanisms include decreased affinity to CAMPs by substitution of anionic cell surface constituents with cationic molecules; biosynthesis and crosslinking of cell envelope components; external trapping mechanisms that bind or neutralize the CAMPs by direct secretion of proteins, or the release of CAMPs binding molecules from the host cell surface; membrane efflux pumps; and production of peptidases.

Interactions and regulation (reference wiring, genes placed by orthology):
- Key: -> activation, -| inhibition, => induced expression, =| repressed expression, --- binding, -+- dissociation, ..> indirect effect, -/- lost interaction, ... state change.
- BC1002_2518 [acrA] group (BC1002_2518 [acrA], BC1002_3867 [acrA], BC1002_5535 [acrA], BC1002_6872 [acrA], BC1002_4997 [acrA], BC1002_5413 [acrA]) --- BC1002_4998 [acrB] group (BC1002_4998 [acrB], BC1002_5536 [acrB], BC1002_2517 [acrB], BC1002_3868 [acrB], BC1002_6871 [acrB])
- BC1002_1761 [lpxA] -> KDO2-lipid A

Genes:
- BC1002_1372: glycosyl transferase family 2 [K10012; EC 2.4.2.53]
- BC1002_1369: polysaccharide deacetylase [K13014; EC 3.5.1.-]
- BC1002_2473: N-acetylmuramoyl-L-alanine amidase [K01448; EC 3.5.1.28]
- BC1002_2525: protease Do [K04771; EC 3.4.21.107]
- BC1002_2134: protease Do [K04771; EC 3.4.21.107]
- BC1002_3870: protease Do [K04771; EC 3.4.21.107]
- BC1002_0206: DSBA oxidoreductase [K03673; EC 1.8.4.15]
- BC1002_1825: peptidyl-prolyl cis-trans isomerase cyclophilin type [K03767; EC 5.2.1.8]
- BC1002_2518: efflux transporter, RND family, MFP subunit [K03585]
- BC1002_3867: efflux transporter, RND family, MFP subunit [K03585]
- BC1002_5535: efflux transporter, RND family, MFP subunit [K03585]
- BC1002_6872: efflux transporter, RND family, MFP subunit [K03585]
- BC1002_4997: efflux transporter, RND family, MFP subunit [K03585]
- BC1002_5413: efflux transporter, RND family, MFP subunit [K03585]
- BC1002_4998: acriflavin resistance protein [K18138]
- BC1002_5536: transporter, hydrophobe/amphiphile efflux-1 (HAE1) family [K18138]
- BC1002_2517: transporter, hydrophobe/amphiphile efflux-1 (HAE1) family [K18138]
- BC1002_3868: transporter, hydrophobe/amphiphile efflux-1 (HAE1) family [K18138]
- BC1002_6871: acriflavin resistance protein [K18138]
- BC1002_1761: acyl-(acyl-carrier-protein)--UDP-N-acetylglucosamine O-acyltransferase [K00677; EC 2.3.1.129]
- BC1002_1652: protein of unknown function DUF470 [K14205; EC 2.3.2.3]
